EMBL GEMs Leptolyngbya boryana dg5: Transport, Inner Membrane
Organism: Leptolyngbya boryana dg5
98 reactions and 60 genes.
The model file names no subsystems; reactions are grouped by the subsystem or pathway that their identifiers have in BiGG, VMH, KEGG or MetaCyc, so a group may be only a fragment of its pathway.

1. 1,2 diacylglycerol transport via flipping (periplasm to cytoplasm, n-C16:1)
   1,2-Diacyl-sn-glycerol (dihexadec-9-enoyl, n-C16:1) [periplasm] => 1,2-Diacyl-sn-glycerol (dihexadec-9-enoyl, n-C16:1) [cytosol]

2. 1,2 diacylglycerol transport via flipping (periplasm to cytoplasm, n-C18:0)
   1,2-Diacyl-sn-glycerol (dioctadecanoyl, n-C18:0) [periplasm] => 1,2-Diacyl-sn-glycerol (dioctadecanoyl, n-C18:0) [cytosol]

3. 2-Acyl-sn-glycero-3-phosphoethanolamine (n-C12:0) transporter via facilitated diffusion (periplasm)
   2-Acyl-sn-glycero-3-phosphoethanolamine (n-C12:0) [periplasm] => 2-Acyl-sn-glycero-3-phosphoethanolamine (n-C12:0) [cytosol]

4. 2-Acyl-sn-glycero-3-phosphoethanolamine (n-C14:0) transporter via facilitated diffusion (periplasm)
   2-Acyl-sn-glycero-3-phosphoethanolamine (n-C14:0) [periplasm] => 2-Acyl-sn-glycero-3-phosphoethanolamine (n-C14:0) [cytosol]

5. 2-Acyl-sn-glycero-3-phosphoethanolamine (n-C14:1) transporter via facilitated diffusion (periplasm)
   2-Acyl-sn-glycero-3-phosphoethanolamine (n-C14:1) [periplasm] => 2-Acyl-sn-glycero-3-phosphoethanolamine (n-C14:1) [cytosol]

6. 2-Acyl-sn-glycero-3-phosphoethanolamine (n-C16:0) transporter via facilitated diffusion (periplasm)
   2-Acyl-sn-glycero-3-phosphoethanolamine (n-C16:0) [periplasm] => 2-Acyl-sn-glycero-3-phosphoethanolamine (n-C16:0) [cytosol]

7. 2-Acyl-sn-glycero-3-phosphoethanolamine (n-C16:1) transporter via facilitated diffusion (periplasm)
   2-Acyl-sn-glycero-3-phosphoethanolamine (n-C16:1) [periplasm] => 2-Acyl-sn-glycero-3-phosphoethanolamine (n-C16:1) [cytosol]

8. 2-Acyl-sn-glycero-3-phosphoethanolamine (n-C18:0) transporter via facilitated diffusion (periplasm)
   2-Acyl-sn-glycero-3-phosphoethanolamine (n-C18:0) [periplasm] => 2-Acyl-sn-glycero-3-phosphoethanolamine (n-C18:0) [cytosol]

9. 2-Acyl-sn-glycero-3-phosphoethanolamine (n-C18:1) transporter via facilitated diffusion (periplasm)
   2-Acyl-sn-glycero-3-phosphoethanolamine (n-C18:1) [periplasm] => 2-Acyl-sn-glycero-3-phosphoethanolamine (n-C18:1) [cytosol]

10. 2-Acyl-sn-glycero-3-phosphoglycerol (n-C14:0) transporter via facilitated diffusion (periplasm)
   2-Acyl-sn-glycero-3-phosphoglycerol (n-C14:0) [periplasm] => 2-Acyl-sn-glycero-3-phosphoglycerol (n-C14:0) [cytosol]

11. 2-Acyl-sn-glycero-3-phosphoglycerol (n-C14:1) transporter via facilitated diffusion (periplasm)
   2-Acyl-sn-glycero-3-phosphoglycerol (n-C14:1) [periplasm] => 2-Acyl-sn-glycero-3-phosphoglycerol (n-C14:1) [cytosol]

12. 2-Acyl-sn-glycero-3-phosphoglycerol (n-C16:1) transporter via facilitated diffusion (periplasm)
   2-Acyl-sn-glycero-3-phosphoglycerol (n-C16:1) [periplasm] => 2-Acyl-sn-glycero-3-phosphoglycerol (n-C16:1) [cytosol]

13. 2-Acyl-sn-glycero-3-phosphoglycerol (n-C18:1) transporter via facilitated diffusion (periplasm)
   2-Acyl-sn-glycero-3-phosphoglycerol (n-C18:1) [periplasm] => 2-Acyl-sn-glycero-3-phosphoglycerol (n-C18:1) [cytosol]

14. 3OXOADPt LPAREN pp RPAREN
   H+ [periplasm] + 3-Oxoadipate [periplasm] <=> H+ [cytosol] + 3-Oxoadipate [cytosol]

15. 4 hydroxyphenylacetate transport in via proton symport periplasm
   H+ [periplasm] + 4-Hydroxyphenylacetate [periplasm] => H+ [cytosol] + 4-Hydroxyphenylacetate [cytosol]
   Genes: WP_017290496.1

16. Adenine transport via proton symport (reversible) (periplasm)
   Adenine [periplasm] + H+ [periplasm] <=> Adenine [cytosol] + H+ [cytosol]
   Genes: WP_017288334.1

17. L-alanine transport via ABC system (periplasm)
   ATP [cytosol] + H2O [cytosol] + L-Alanine [periplasm] => ADP [cytosol] + L-Alanine [cytosol] + H+ [cytosol] + Phosphate [cytosol]
   Genes: WP_017286057.1 and WP_017287188.1 and WP_017287518.1 and WP_017287848.1 and WP_026148544.1

18. D-alanyl-D-alanine (DalaDala) transport via ABC system (periplasm)
   ATP [cytosol] + H2O [cytosol] + D-Alanyl-D-alanine [periplasm] => ADP [cytosol] + D-Alanyl-D-alanine [cytosol] + H+ [cytosol] + Phosphate [cytosol]

19. L-arginine transport via ABC system (periplasm), EC 3.6.3.21
   ATP [cytosol] + H2O [cytosol] + L-Arginine [periplasm] => ADP [cytosol] + L-Arginine [cytosol] + H+ [cytosol] + Phosphate [cytosol]
   Genes: WP_017290484.1 and WP_017290485.1

20. L-aspartate transport in via proton symport (periplasm)
   L-Aspartate [periplasm] + H+ [periplasm] => L-Aspartate [cytosol] + H+ [cytosol]
   Genes: WP_026148321.1

21. Bicarbonate transport via ABC system (periplasm)
   ATP [cytosol] + H2O [cytosol] + Bicarbonate [periplasm] => ADP [cytosol] + H+ [cytosol] + Bicarbonate [cytosol] + Phosphate [cytosol]
   Genes: WP_017288931.1 and WP_017288932.1 and WP_017289697.1 and WP_017289698.1

22. Butanesulfonate transport via ABC system (periplasm)
   ATP [cytosol] + H2O [cytosol] + Butanesulfonate [periplasm] => ADP [cytosol] + Butanesulfonate [cytosol] + H+ [cytosol] + Phosphate [cytosol]
   Genes: (WP_017285833.1 and WP_017286117.1 and WP_017289750.1) or (WP_017286118.1 and WP_017290819.1 and WP_017290820.1) or (WP_017290819.1 and WP_017290820.1 and WP_017290836.1) or (WP_017290819.1 and WP_017290820.1 and WP_081614735.1)

23. Calcium transport via ABC system (periplasm), EC 3.6.3.8
   ATP [cytosol] + H2O [cytosol] + Calcium [periplasm] => ADP [cytosol] + Calcium [cytosol] + H+ [cytosol] + Phosphate [cytosol]
   Genes: WP_017288491.1

24. Catechol transport via diffusion   periplasm
   Catechol [periplasm] <=> Catechol [cytosol]

25. L-Cysteinylglycine (Cys-Gly) transport via ABC system (periplasm)
   ATP [cytosol] + H2O [cytosol] + Cys-Gly [periplasm] => ADP [cytosol] + Cys-Gly [cytosol] + H+ [cytosol] + Phosphate [cytosol]

26. L-carnitine outward transport (H+ antiport)
   L-Carnitine [periplasm] + H+ [periplasm] <=> L-Carnitine [cytosol] + H+ [cytosol]

27. Carnitine/butyrobetaine antiporter (periplasm)
   Gamma-butyrobetaine [cytosol] + L-Carnitine [periplasm] => L-Carnitine [cytosol] + Gamma-butyrobetaine [periplasm]

28. Cytosine transport in via proton symport (periplasm)
   Cytosine [periplasm] + H+ [periplasm] => Cytosine [cytosol] + H+ [cytosol]
   Genes: WP_017290380.1

29. Copper transport via ABC system (periplasm), EC 3.6.3.4
   ATP [cytosol] + H2O [cytosol] + Cu2+ [periplasm] => ADP [cytosol] + Cu2+ [cytosol] + H+ [cytosol] + Phosphate [cytosol]
   Genes: WP_086371019.1

30. D-alanine transport in via proton symport (periplasm)
   D-Alanine [periplasm] + H+ [periplasm] => D-Alanine [cytosol] + H+ [cytosol]

31. Ethanesulfonate transport via ABC system (periplasm)
   ATP [cytosol] + H2O [cytosol] + Ethanesulfonate [periplasm] => ADP [cytosol] + Ethanesulfonate [cytosol] + H+ [cytosol] + Phosphate [cytosol]
   Genes: (WP_017285833.1 and WP_017286117.1 and WP_017289750.1) or (WP_017286118.1 and WP_017286893.1 and WP_017289749.1) or (WP_017286118.1 and WP_017290819.1 and WP_017290820.1) or (WP_017290819.1 and WP_017290820.1 and WP_017290828.1) or (WP_017290819.1 and WP_017290820.1 and WP_017290836.1) or (WP_017290819.1 and WP_017290820.1 and WP_081614735.1)

32. Enterochelin transport2 via ABC system periplasm
   ATP [cytosol] + Enterochelin [cytosol] + H2O [cytosol] => ADP [cytosol] + H+ [cytosol] + Phosphate [cytosol] + Enterochelin [periplasm]

33. Formamide transport
   Formamide [cytosol] <=> Formamide [periplasm]

34. D-galactose transport via ABC system (periplasm), EC 3.6.3.17
   ATP [cytosol] + H2O [cytosol] + D-Galactose [periplasm] => ADP [cytosol] + D-Galactose [cytosol] + H+ [cytosol] + Phosphate [cytosol]

35. D-gluconate transport via proton symport, reversible (periplasm)
   D-Gluconate [periplasm] + H+ [periplasm] <=> D-Gluconate [cytosol] + H+ [cytosol]

36. D-glucuronate transport via proton symport, reversible (periplasm)
   D-Glucuronate [periplasm] + H+ [periplasm] <=> D-Glucuronate [cytosol] + H+ [cytosol]
   Genes: WP_017286077.1

37. L-glutamine transport via ABC system (periplasm), EC 3.6.3.21
   ATP [cytosol] + H2O [cytosol] + L-Glutamine [periplasm] => ADP [cytosol] + L-Glutamine [cytosol] + H+ [cytosol] + Phosphate [cytosol]
   Genes: (WP_017290484.1 and WP_017290485.1) or (WP_017286057.1 and WP_017287188.1 and WP_017287518.1 and WP_017287848.1 and WP_026148544.1)

38. L-glutamate transport via proton symport, reversible (periplasm)
   L-Glutamate [periplasm] + H+ [periplasm] <=> L-Glutamate [cytosol] + H+ [cytosol]
   Genes: WP_026148321.1

39. Glycerol transport via channel (periplasm)
   Glycerol [cytosol] <=> Glycerol [periplasm]
   Genes: none (spontaneous)

40. Guanine transport in via proton symport (periplasm)
   Guanine [periplasm] + H+ [periplasm] => Guanine [cytosol] + H+ [cytosol]
   Genes: WP_017288334.1

41. Bicarbonate transport (Na/HCO3 cotransport periplasme)
   Sodium [periplasm] + Bicarbonate [periplasm] => Bicarbonate [cytosol] + Sodium [cytosol]
   Genes: WP_017287889.1 or WP_026148815.1

42. H2O transport via diffusion (periplasm)
   H2O [periplasm] <=> H2O [cytosol]
   Genes: WP_017288870.1 (can also be spontaneous)

43. H2s transport (periplasm)
   Hydrogen sulfide [cytosol] => Hydrogen sulfide [periplasm]
   Genes: none (spontaneous)

44. Hexanoate transport via proton symport, reversible (periplasm)
   H+ [periplasm] + Hexanoate (n-C6:0) [periplasm] <=> H+ [cytosol] + Hexanoate (n-C6:0) [cytosol]

45. L-histidine transport via ABC system (periplasm), EC 3.6.3.21
   ATP [cytosol] + H2O [cytosol] + L-Histidine [periplasm] => ADP [cytosol] + H+ [cytosol] + L-Histidine [cytosol] + Phosphate [cytosol]
   Genes: (WP_017290484.1 and WP_017290485.1) or (WP_017286057.1 and WP_017287188.1 and WP_017287518.1 and WP_017287848.1 and WP_026148544.1)

46. L-histidine reversible transport via proton symport (periplasm)
   H+ [periplasm] + L-Histidine [periplasm] <=> H+ [cytosol] + L-Histidine [cytosol]

47. Isethionate transport via ABC system (periplasm)
   ATP [cytosol] + H2O [cytosol] + Isethionic acid [periplasm] => ADP [cytosol] + H+ [cytosol] + Isethionic acid [cytosol] + Phosphate [cytosol]
   Genes: (WP_017285833.1 and WP_017286117.1 and WP_017289750.1) or (WP_017286118.1 and WP_017286893.1 and WP_017289749.1) or (WP_017286118.1 and WP_017290819.1 and WP_017290820.1) or (WP_017290819.1 and WP_017290820.1 and WP_017290828.1) or (WP_017290819.1 and WP_017290820.1 and WP_017290836.1) or (WP_017290819.1 and WP_017290820.1 and WP_081614735.1)

48. KDO(2)-lipid IV A transport via ABC system (periplasm)
   ATP [cytosol] + H2O [cytosol] + KDO(2)-lipid IV(A) [cytosol] => ADP [cytosol] + H+ [cytosol] + Phosphate [cytosol] + KDO(2)-lipid IV(A) [periplasm]
   Genes: WP_017290612.1 or WP_026148700.1

49. L-leucine transport via ABC system (periplasm)
   ATP [cytosol] + H2O [cytosol] + L-Leucine [periplasm] => ADP [cytosol] + H+ [cytosol] + L-Leucine [cytosol] + Phosphate [cytosol]
   Genes: WP_017286057.1 and WP_017287188.1 and WP_017287518.1 and WP_017287848.1 and WP_026148544.1

50. Melibiose transport in via symport (periplasm)
   H+ [periplasm] + Melibiose [periplasm] => H+ [cytosol] + Melibiose [cytosol]
   Genes: WP_017288279.1 or WP_086370979.1

51. Methanesulfonate transport via ABC system (periplasm)
   ATP [cytosol] + H2O [cytosol] + Methanesulfonate [periplasm] => ADP [cytosol] + H+ [cytosol] + Methanesulfonate [cytosol] + Phosphate [cytosol]
   Genes: (WP_017285833.1 and WP_017286117.1 and WP_017289750.1) or (WP_017286118.1 and WP_017286893.1 and WP_017289749.1) or (WP_017286118.1 and WP_017290819.1 and WP_017290820.1) or (WP_017290819.1 and WP_017290820.1 and WP_017290828.1) or (WP_017290819.1 and WP_017290820.1 and WP_017290836.1) or (WP_017290819.1 and WP_017290820.1 and WP_081614735.1)

52. Nitrogen exchange, diffusion (periplasm)
   Nitrogen [periplasm] <=> Nitrogen [cytosol]

53. Ammonium transport out via K+ antiport (periplasm)
   Potassium [cytosol] + Ammonium [periplasm] => Ammonium [cytosol] + Potassium [periplasm]
   Genes: WP_026148505.1

54. Nitrate transport via ABC system (periplasm), EC 3.6.3.26
   ATP [cytosol] + H2O [cytosol] + Nitrate [periplasm] => ADP [cytosol] + H+ [cytosol] + Nitrate [cytosol] + Phosphate [cytosol]
   Genes: WP_017288931.1 and WP_017288932.1 and WP_017288934.1

55. Phosphatidate transport via ABC system (n-C12:0, periplasm)
   ATP [cytosol] + H2O [cytosol] + 1,2-didodecanoyl-sn-glycerol 3-phosphate [cytosol] => ADP [cytosol] + H+ [cytosol] + Phosphate [cytosol] + 1,2-didodecanoyl-sn-glycerol 3-phosphate [periplasm]
   Genes: WP_017289954.1 or WP_017290612.1 or WP_026148700.1

56. Phosphatidate transport via ABC system (n-C14:0, periplasm)
   ATP [cytosol] + H2O [cytosol] + 1,2-ditetradecanoyl-sn-glycerol 3-phosphate [cytosol] => ADP [cytosol] + H+ [cytosol] + Phosphate [cytosol] + 1,2-ditetradecanoyl-sn-glycerol 3-phosphate [periplasm]
   Genes: WP_017289954.1 or WP_017290612.1 or WP_026148700.1

57. Phosphatidate transport via ABC system (n-C14:1, periplasm)
   ATP [cytosol] + H2O [cytosol] + 1,2-ditetradec-7-enoyl-sn-glycerol 3-phosphate [cytosol] => ADP [cytosol] + H+ [cytosol] + Phosphate [cytosol] + 1,2-ditetradec-7-enoyl-sn-glycerol 3-phosphate [periplasm]
   Genes: WP_017289954.1 or WP_017290612.1 or WP_026148700.1

58. Phosphatidate transport via ABC system (n-C16:0, periplasm)
   ATP [cytosol] + H2O [cytosol] + 1,2-dihexadecanoyl-sn-glycerol 3-phosphate [cytosol] => ADP [cytosol] + H+ [cytosol] + Phosphate [cytosol] + 1,2-dihexadecanoyl-sn-glycerol 3-phosphate [periplasm]
   Genes: WP_017289954.1 or WP_017290612.1 or WP_026148700.1

59. Phosphatidate transport via ABC system (n-C16:1, periplasm)
   ATP [cytosol] + H2O [cytosol] + 1,2-dihexadec-9-enoyl-sn-glycerol 3-phosphate [cytosol] => ADP [cytosol] + H+ [cytosol] + Phosphate [cytosol] + 1,2-dihexadec-9-enoyl-sn-glycerol 3-phosphate [periplasm]
   Genes: WP_017289954.1 or WP_017290612.1 or WP_026148700.1

60. Phosphatidate transport via ABC system (n-C18:0, periplasm)
   ATP [cytosol] + H2O [cytosol] + 1,2-dioctadecanoyl-sn-glycerol 3-phosphate [cytosol] => ADP [cytosol] + H+ [cytosol] + Phosphate [cytosol] + 1,2-dioctadecanoyl-sn-glycerol 3-phosphate [periplasm]
   Genes: WP_017289954.1 or WP_017290612.1 or WP_026148700.1

61. Phosphatidate transport via ABC system (n-C18:1, periplasm)
   ATP [cytosol] + H2O [cytosol] + 1,2-dioctadec-11-enoyl-sn-glycerol 3-phosphate [cytosol] => ADP [cytosol] + H+ [cytosol] + Phosphate [cytosol] + 1,2-dioctadec-11-enoyl-sn-glycerol 3-phosphate [periplasm]
   Genes: WP_017289954.1 or WP_017290612.1 or WP_026148700.1

62. Phenylacetic acid transport via sodium symport MSF
   Sodium [periplasm] + Phenylacetic acid [periplasm] <=> Sodium [cytosol] + Phenylacetic acid [cytosol]

63. Phosphatidylethanolamine transport via ABC system (n-C12:0, periplasm)
   ATP [cytosol] + H2O [cytosol] + Phosphatidylethanolamine (didodecanoyl, n-C12:0) [cytosol] => ADP [cytosol] + H+ [cytosol] + Phosphate [cytosol] + Phosphatidylethanolamine (didodecanoyl, n-C12:0) [periplasm]
   Genes: WP_017289954.1 or WP_017290612.1 or WP_026148700.1

64. Phosphatidylethanolamine transport via ABC system (n-C14:0, periplasm)
   ATP [cytosol] + H2O [cytosol] + Phosphatidylethanolamine (ditetradecanoyl, n-C14:0) [cytosol] => ADP [cytosol] + H+ [cytosol] + Phosphate [cytosol] + Phosphatidylethanolamine (ditetradecanoyl, n-C14:0) [periplasm]
   Genes: WP_017289954.1 or WP_017290612.1 or WP_026148700.1

65. Phosphatidylethanolamine transport via ABC system (n-C14:1, periplasm)
   ATP [cytosol] + H2O [cytosol] + Phosphatidylethanolamine (ditetradec-7-enoyl, n-C14:1) [cytosol] => ADP [cytosol] + H+ [cytosol] + Phosphate [cytosol] + Phosphatidylethanolamine (ditetradec-7-enoyl, n-C14:1) [periplasm]
   Genes: WP_017289954.1 or WP_017290612.1 or WP_026148700.1

66. Phosphatidylethanolamine transport via ABC system (n-C16:0, periplasm)
   ATP [cytosol] + H2O [cytosol] + Phosphatidylethanolamine (dihexadecanoyl, n-C16:0) [cytosol] => ADP [cytosol] + H+ [cytosol] + Phosphate [cytosol] + Phosphatidylethanolamine (dihexadecanoyl, n-C16:0) [periplasm]
   Genes: WP_017289954.1 or WP_017290612.1 or WP_026148700.1

67. Phosphatidylethanolamine transport via ABC system (n-C16:1, periplasm)
   ATP [cytosol] + H2O [cytosol] + Phosphatidylethanolamine (dihexadec-9enoyl, n-C16:1) [cytosol] => ADP [cytosol] + H+ [cytosol] + Phosphate [cytosol] + Phosphatidylethanolamine (dihexadec-9enoyl, n-C16:1) [periplasm]
   Genes: WP_017289954.1 or WP_017290612.1 or WP_026148700.1

68. Phosphatidylethanolamine transport via ABC system (n-C18:0, periplasm)
   ATP [cytosol] + H2O [cytosol] + Phosphatidylethanolamine (dioctadecanoyl, n-C18:0) [cytosol] => ADP [cytosol] + H+ [cytosol] + Phosphate [cytosol] + Phosphatidylethanolamine (dioctadecanoyl, n-C18:0) [periplasm]
   Genes: WP_017289954.1 or WP_017290612.1 or WP_026148700.1

69. Phosphatidylethanolamine transport via ABC system (n-C18:1, periplasm)
   ATP [cytosol] + H2O [cytosol] + Phosphatidylethanolamine (dioctadec-11-enoyl, n-C18:1) [cytosol] => ADP [cytosol] + H+ [cytosol] + Phosphate [cytosol] + Phosphatidylethanolamine (dioctadec-11-enoyl, n-C18:1) [periplasm]
   Genes: WP_017289954.1 or WP_017290612.1 or WP_026148700.1

70. Phosphatidylglycerol transport via ABC system (n-C12:0, periplasm)
   ATP [cytosol] + H2O [cytosol] + Phosphatidylglycerol (didodecanoyl, n-C12:0) [cytosol] => ADP [cytosol] + H+ [cytosol] + Phosphate [cytosol] + Phosphatidylglycerol (didodecanoyl, n-C12:0) [periplasm]
   Genes: WP_017289954.1 or WP_017290612.1 or WP_026148700.1

71. Phosphatidylglycerol transport via ABC system (n-C14:0, periplasm)
   ATP [cytosol] + H2O [cytosol] + Phosphatidylglycerol (ditetradecanoyl, n-C14:0) [cytosol] => ADP [cytosol] + H+ [cytosol] + Phosphate [cytosol] + Phosphatidylglycerol (ditetradecanoyl, n-C14:0) [periplasm]
   Genes: WP_017289954.1 or WP_017290612.1 or WP_026148700.1

72. Phosphatidylglycerol transport via ABC system (n-C14:1, periplasm)
   ATP [cytosol] + H2O [cytosol] + Phosphatidylglycerol (ditetradec-7-enoyl, n-C14:1) [cytosol] => ADP [cytosol] + H+ [cytosol] + Phosphate [cytosol] + Phosphatidylglycerol (ditetradec-7-enoyl, n-C14:1) [periplasm]
   Genes: WP_017289954.1 or WP_017290612.1 or WP_026148700.1

73. Phosphatidylglycerol transport via ABC system (n-C16:0, periplasm)
   ATP [cytosol] + H2O [cytosol] + Phosphatidylglycerol (dihexadecanoyl, n-C16:0) [cytosol] => ADP [cytosol] + H+ [cytosol] + Phosphate [cytosol] + Phosphatidylglycerol (dihexadecanoyl, n-C16:0) [periplasm]
   Genes: WP_017289954.1 or WP_017290612.1 or WP_026148700.1

74. Phosphatidylglycerol transport via ABC system (n-C16:1, periplasm)
   ATP [cytosol] + H2O [cytosol] + Phosphatidylglycerol (dihexadec-9-enoyl, n-C16:1) [cytosol] => ADP [cytosol] + H+ [cytosol] + Phosphate [cytosol] + Phosphatidylglycerol (dihexadec-9-enoyl, n-C16:1) [periplasm]
   Genes: WP_017289954.1 or WP_017290612.1 or WP_026148700.1

75. Phosphatidylglycerol transport via ABC system (n-C18:0, periplasm)
   ATP [cytosol] + H2O [cytosol] + Phosphatidylglycerol (dioctadecanoyl, n-C18:0) [cytosol] => ADP [cytosol] + H+ [cytosol] + Phosphate [cytosol] + Phosphatidylglycerol (dioctadecanoyl, n-C18:0) [periplasm]
   Genes: WP_017289954.1 or WP_017290612.1 or WP_026148700.1

76. Phosphatidylglycerol transport via ABC system (n-C18:1, periplasm)
   ATP [cytosol] + H2O [cytosol] + Phosphatidylglycerol (dioctadec-11-enoyl, n-C18:1) [cytosol] => ADP [cytosol] + H+ [cytosol] + Phosphate [cytosol] + Phosphatidylglycerol (dioctadec-11-enoyl, n-C18:1) [periplasm]
   Genes: WP_017289954.1 or WP_017290612.1 or WP_026148700.1

77. Phosphatidylglycerophosphate transport via ABC system (n-C16:0, periplasm)
   ATP [cytosol] + H2O [cytosol] + Phosphatidylglycerophosphate (dihexadecanoyl, n-C16:0) [cytosol] => ADP [cytosol] + H+ [cytosol] + Phosphate [cytosol] + Phosphatidylglycerophosphate (dihexadecanoyl, n-C16:0) [periplasm]
   Genes: WP_017289954.1 or WP_017290612.1 or WP_026148700.1

78. Phosphatidylglycerophosphate transport via ABC system (n-C16:1, periplasm)
   ATP [cytosol] + H2O [cytosol] + Phosphatidylglycerophosphate (dihexadec-9-enoyl, n-C16:1) [cytosol] => ADP [cytosol] + H+ [cytosol] + Phosphate [cytosol] + Phosphatidylglycerophosphate (dihexadec-9-enoyl, n-C16:1) [periplasm]
   Genes: WP_017289954.1 or WP_017290612.1 or WP_026148700.1

79. Phosphatidylglycerophosphate transport via ABC system (n-C18:0, periplasm)
   ATP [cytosol] + H2O [cytosol] + Phosphatidylglycerophosphate (dioctadecanoyl, n-C18:0) [cytosol] => ADP [cytosol] + H+ [cytosol] + Phosphate [cytosol] + Phosphatidylglycerophosphate (dioctadecanoyl, n-C18:0) [periplasm]
   Genes: WP_017289954.1 or WP_017290612.1 or WP_026148700.1

80. Phosphatidylglycerophosphate transport via ABC system (n-C18:1, periplasm)
   ATP [cytosol] + H2O [cytosol] + Phosphatidylglycerophosphate (dioctadec-11-enoyl, n-C18:1) [cytosol] => ADP [cytosol] + H+ [cytosol] + Phosphate [cytosol] + Phosphatidylglycerophosphate (dioctadec-11-enoyl, n-C18:1) [periplasm]
   Genes: WP_017289954.1 or WP_017290612.1 or WP_026148700.1

81. L-proline transport via ABC system (periplasm)
   ATP [cytosol] + H2O [cytosol] + L-Proline [periplasm] => ADP [cytosol] + H+ [cytosol] + Phosphate [cytosol] + L-Proline [cytosol]
   Genes: WP_017286057.1 and WP_017287188.1 and WP_017287518.1 and WP_017287848.1 and WP_026148544.1

82. L-proline reversible transport via proton symport (periplasm)
   H+ [periplasm] + L-Proline [periplasm] <=> H+ [cytosol] + L-Proline [cytosol]

83. Putrescine transport via ABC system (periplasm), EC 3.6.3.31
   ATP [cytosol] + H2O [cytosol] + Putrescine [periplasm] => ADP [cytosol] + H+ [cytosol] + Phosphate [cytosol] + Putrescine [cytosol]
   Genes: (WP_017287991.1 and WP_017287992.1 and WP_017287993.1 and WP_017287994.1) or (WP_017287992.1 and WP_017287993.1 and WP_017288473.1 and WP_017288477.1)

84. Putrescine transport in via proton symport
   H+ [periplasm] + Putrescine [periplasm] => H+ [cytosol] + Putrescine [cytosol]
   Genes: WP_017290809.1

85. D-ribose transport via ABC system (periplasm), EC 3.6.3.17
   ATP [cytosol] + H2O [cytosol] + D-Ribose [periplasm] => ADP [cytosol] + H+ [cytosol] + Phosphate [cytosol] + D-Ribose [cytosol]
   Genes: WP_086371084.1

86. Spermidine transport via ABC system (periplasm), EC 3.6.3.31
   ATP [cytosol] + H2O [cytosol] + Spermidine [periplasm] => ADP [cytosol] + H+ [cytosol] + Phosphate [cytosol] + Spermidine [cytosol]
   Genes: (WP_017287991.1 and WP_017287992.1 and WP_017287993.1 and WP_017287994.1) or (WP_017287992.1 and WP_017287993.1 and WP_017288473.1 and WP_017288477.1)

87. Sulfoacetate transport via ABC system (periplasm)
   ATP [cytosol] + H2O [cytosol] + Sulfoacetate [periplasm] => ADP [cytosol] + H+ [cytosol] + Phosphate [cytosol] + Sulfoacetate [cytosol]
   Genes: (WP_017285833.1 and WP_017286117.1 and WP_017289750.1) or (WP_017286118.1 and WP_017290819.1 and WP_017290820.1) or (WP_017290819.1 and WP_017290820.1 and WP_017290836.1) or (WP_017290819.1 and WP_017290820.1 and WP_081614735.1)

88. Taurine transport via ABC system (periplasm), EC 3.6.3.36
   ATP [cytosol] + H2O [cytosol] + Taurine [periplasm] => ADP [cytosol] + H+ [cytosol] + Phosphate [cytosol] + Taurine [cytosol]
   Genes: (WP_017285833.1 and WP_017286117.1 and WP_017289750.1) or (WP_017286118.1 and WP_017286893.1 and WP_017289749.1) or (WP_017290819.1 and WP_017290820.1 and WP_017290828.1)

89. Urea transport via facilitate diffusion (periplasm)
   Urea [periplasm] <=> Urea [cytosol]

90. Xanthine transport in via proton symport (periplasm)
   H+ [periplasm] + Xanthine [periplasm] => H+ [cytosol] + Xanthine [cytosol]
   Genes: WP_017288334.1

91. L-cysteine uptake via ABC system (periplasm), EC 3.6.3.21
   ATP [cytosol] + H2O [cytosol] + L-Cysteine [periplasm] => ADP [cytosol] + L-Cysteine [cytosol] + H+ [cytosol] + Phosphate [cytosol]

92. L-cysteine export via facilitated transport
   L-Cysteine [cytosol] => L-Cysteine [periplasm]
   Genes: WP_017290260.1 or WP_051077745.1

93. Glutathione export via ABC system (cytoplasm to periplasm)
   ATP [cytosol] + Reduced glutathione [cytosol] + H2O [cytosol] => ADP [cytosol] + H+ [cytosol] + Phosphate [cytosol] + Reduced glutathione [periplasm]
   Genes: WP_017288137.1

94. Reduced glutathione via ABC system (periplasm)
   ATP [cytosol] + H2O [cytosol] + Reduced glutathione [periplasm] => ADP [cytosol] + Reduced glutathione [cytosol] + H+ [cytosol] + Phosphate [cytosol]
   Genes: WP_017287599.1 and WP_017288347.1 and WP_017289710.1 and WP_017291350.1

95. Indole transport via proton symport, irreversible (periplasm)
   H+ [cytosol] + Indole [cytosol] => H+ [periplasm] + Indole [periplasm]
   Genes: WP_017285829.1 or WP_017286275.1 or WP_017286711.1 or (WP_017285829.1 and WP_017285830.1) or (WP_017285830.1 and WP_017289786.1) or (WP_017285829.1 and WP_017285830.1 and WP_017288972.1)

96. Indole transport via proton symport, reversible (periplasm)
   H+ [periplasm] + Indole [periplasm] <=> H+ [cytosol] + Indole [cytosol]

97. L-lysine transport via ABC system (periplasm), EC 3.6.3.21
   ATP [cytosol] + H2O [cytosol] + L-Lysine [periplasm] => ADP [cytosol] + H+ [cytosol] + L-Lysine [cytosol] + Phosphate [cytosol]
   Genes: WP_017290484.1 and WP_017290485.1

98. L-lysine transport out via proton antiport (cytoplasm to periplasm)
   L-Lysine [cytosol] + H+ [periplasm] => H+ [cytosol] + L-Lysine [periplasm]